Ubiquinone biosynthesis in Corallococcus sicarius

Class: Cofactor biosynthesis. Proteins placed by automatic annotation (unreviewed entries).

Member: demethylmenaquinone methyltransferase (EC 2.1.1.163). Genes: ubiE (D7X12_22885, A0A3A8N8B4)
  a 2-demethylmenaquinol + S-adenosyl-L-methionine = a menaquinol + S-adenosyl-L-homocysteine + H(+) [RHEA:42640]
